Organism: Lutispora thermophila DSM 19022. Proteins placed by automatic annotation (unreviewed entries).

Sub-pathway: L-threonine from L-aspartate
Step 1 of 5: aspartate kinase (EC 2.7.2.4). Genes: SAMN02745176_01513 (A0A1M6EE95), SAMN02745176_02426 (A0A1M6GME4), SAMN02745176_03099 (A0A1M6I5R1)
  L-aspartate + ATP = 4-phospho-L-aspartate + ADP [RHEA:23776]
Step 2 of 5: aspartate-semialdehyde dehydrogenase (EC 1.2.1.11). Genes: asd (SAMN02745176_02430, A0A1M6GML7)
  L-aspartate 4-semialdehyde + phosphate + NADP(+) = 4-phospho-L-aspartate + NADPH + H(+) [RHEA:24284]
Step 3 of 5: homoserine dehydrogenase (EC 1.1.1.3). Genes: SAMN02745176_00178 (A0A1M6AY16), SAMN02745176_00179 (A0A1M6AY49), SAMN02745176_01575 (A0A1M6EIG5)
  L-homoserine + NADP(+) = L-aspartate 4-semialdehyde + NADPH + H(+) [RHEA:15761]
Step 4 of 5: homoserine kinase (EC 2.7.1.39). Genes: thrB (SAMN02745176_00087, A0A1M6ASD9)
  L-homoserine + ATP = O-phospho-L-homoserine + ADP + H(+) [RHEA:13985]
Step 5 of 5: threonine synthase (EC 4.2.3.1). Genes: SAMN02745176_00088 (A0A1M6ASF5), SAMN02745176_01566 (A0A1M6EHA7), SAMN02745176_01909 (A0A1M6FDV3)
  O-phospho-L-homoserine + H2O = L-threonine + phosphate [RHEA:10840]

Pathway: L-threonine biosynthesis (amino-acid biosynthesis) in Lutispora thermophila DSM 19022.
